A KEGG organism pathway
Organism: Escherichia coli BL21(DE3) (Prokaryotes > Bacteria > Enterobacteria > Escherichia)
Projected from a reference pathway through KEGG orthologs, so not all of it need apply to this organism.

Genes:
* rpoA (ECD_03146): RNA polymerase, alpha subunit [K03040; EC 2.7.7.6]
* rpoB (ECD_03863): RNA polymerase, beta subunit [K03043; EC 2.7.7.6]
* rpoC (ECD_03864): RNA polymerase, beta prime subunit [K03046; EC 2.7.7.6]
* rpoZ (ECD_03506): RNA polymerase, omega subunit [K03060; EC 2.7.7.6]

The pathway described above: RNA polymerase - Escherichia coli BL21(DE3)
KEGG pathway ebl03020
Class: Genetic Information Processing > Transcription
